A KEGG organism pathway
Organism: Mesorhizobium amorphae (Prokaryotes > Bacteria > Alphaproteobacteria > Mesorhizobium)
The steps and any description are KEGG's general ones. This genome's genes are matched to them by orthology.

## Reactions
L-Tryptophan => L-Formylkynurenine. L-Tryptophan + Oxygen <=> L-Formylkynurenine (R00678, EC 1.13.11.11). Catalysed by tryptophan 2,3-dioxygenase: A6B35_15355.
L-Formylkynurenine => L-Kynurenine. L-Formylkynurenine + H2O <=> Formate + L-Kynurenine (R01959, EC 3.5.1.9). Catalysed by arylformamidase: A6B35_18860, A6B35_32730.
3-Hydroxy-L-kynurenine => 3-Hydroxyanthranilate. 3-Hydroxy-L-kynurenine + H2O <=> 3-Hydroxyanthranilate + L-Alanine (R02668, EC 3.7.1.3). Catalysed by kynureninase: A6B35_18855.
5-Hydroxy-L-tryptophan => Serotonin. 5-Hydroxy-L-tryptophan <=> Serotonin + CO2 (R02701, EC 4.1.1.28). Catalysed by aromatic-L-amino-acid/L-tryptophan decarboxylase: A6B35_18470, A6B35_26655.
L-Tryptophan => Tryptamine. L-Tryptophan <=> Tryptamine + CO2 (R00685, EC 4.1.1.105, 4.1.1.28). Catalysed by aromatic-L-amino-acid/L-tryptophan decarboxylase: A6B35_18470, A6B35_26655.
3-Hydroxyanthranilate => Cinnavalininate. 2 3-Hydroxyanthranilate + 4 Oxygen <=> Cinnavalininate + 2 Superoxide + 2 Hydrogen peroxide + 2 H+ (R02670, EC 1.11.1.21, 1.11.1.6). Catalysed by catalase: A6B35_27120; catalase-peroxidase: A6B35_09475.
Indole-3-acetaldehyde => Indole-3-acetate. Indole-3-acetaldehyde + NAD+ + H2O <=> Indole-3-acetate + NADH + H+ (R02678, EC 1.2.1.3). Catalysed by aldehyde dehydrogenase (NAD+): A6B35_06190, A6B35_10605, A6B35_11355, A6B35_16790, A6B35_24905.
(Indol-3-yl)acetamide => Indole-3-acetate. (Indol-3-yl)acetamide + H2O <=> Indole-3-acetate + Ammonia (R03096, EC 3.5.1.4). Catalysed by amidase: A6B35_04660, A6B35_06895, A6B35_27765, A6B35_28780, A6B35_15095, A6B35_20085.
3-Indoleacetonitrile => (Indol-3-yl)acetamide. (Indol-3-yl)acetamide <=> 3-Indoleacetonitrile + H2O (R04020, EC 4.2.1.84). Catalysed by nitrile hydratase subunit alpha: A6B35_22475; nitrile hydratase subunit beta: A6B35_22470.
L-Formylkynurenine => Formylanthranilate. L-Formylkynurenine + H2O <=> Formylanthranilate + L-Alanine (R03936, EC 3.7.1.3). Catalysed by kynureninase: A6B35_18855.
Formylanthranilate => Anthranilate. Formylanthranilate + H2O <=> Formate + Anthranilate (R00988, EC 3.5.1.9). Catalysed by arylformamidase: A6B35_18860, A6B35_32730.
L-Kynurenine => Anthranilate. L-Kynurenine + H2O <=> Anthranilate + L-Alanine (R00987, EC 3.7.1.3). Catalysed by kynureninase: A6B35_18855.
3-Hydroxykynurenamine => 4,8-Dihydroxyquinoline. 3-Hydroxykynurenamine + Oxygen <=> 4,8-Dihydroxyquinoline + Ammonia + Hydrogen peroxide (R04907, EC 1.4.3.4). Catalysed by monoamine oxidase: A6B35_03490, A6B35_01150.
2-Oxoadipate => Glutaryl-CoA. 2-Oxoadipate + CoA + NAD+ <=> Glutaryl-CoA + CO2 + NADH + H+ (R01933, EC 1.2.1.-). Catalysed by dihydrolipoyl dehydrogenase: A6B35_03260, A6B35_03780, A6B35_19480; 2-oxoglutarate dehydrogenase E2 component (dihydrolipoamide succinyltransferase): A6B35_03280.
Glutaryl-CoA => Crotonoyl-CoA. Glutaryl-CoA + Electron-transferring flavoprotein <=> Crotonoyl-CoA + Reduced electron-transferring flavoprotein + CO2 (R02488, EC 1.3.8.6). Catalysed by glutaryl-CoA dehydrogenase: A6B35_27390.
Crotonoyl-CoA => (S)-3-Hydroxybutanoyl-CoA. (S)-3-Hydroxybutanoyl-CoA <=> Crotonoyl-CoA + H2O (R03026, EC 4.2.1.17). Catalysed by enoyl-CoA hydratase: A6B35_07710; 3-hydroxyacyl-CoA dehydrogenase / enoyl-CoA hydratase / 3-hydroxybutyryl-CoA epimerase: A6B35_07885.
(S)-3-Hydroxybutanoyl-CoA => Acetoacetyl-CoA. (S)-3-Hydroxybutanoyl-CoA + NAD+ <=> Acetoacetyl-CoA + NADH + H+ (R01975, EC 1.1.1.35). Catalysed by 3-hydroxyacyl-CoA dehydrogenase / enoyl-CoA hydratase / 3-hydroxybutyryl-CoA epimerase: A6B35_07885.
Acetoacetyl-CoA => Acetyl-CoA. 2 Acetyl-CoA <=> CoA + Acetoacetyl-CoA (R00238, EC 2.3.1.9). Catalysed by acetyl-CoA C-acetyltransferase: A6B35_01725, A6B35_07880, A6B35_12360.
5-Hydroxy-N-formylkynurenine => 5-Hydroxykynurenine. 5-Hydroxy-N-formylkynurenine + H2O <=> 5-Hydroxykynurenine + Formate (R04911, EC 3.5.1.9). Catalysed by arylformamidase: A6B35_18860, A6B35_32730.
5-Hydroxykynurenine => 5-Hydroxykynurenamine. 5-Hydroxykynurenamine + CO2 <=> 5-Hydroxykynurenine (R04909, EC 4.1.1.28). Catalysed by aromatic-L-amino-acid/L-tryptophan decarboxylase: A6B35_18470, A6B35_26655.
5-Hydroxykynurenamine => 4,6-Dihydroxyquinoline. 5-Hydroxykynurenamine + H2O + Oxygen <=> 4,6-Dihydroxyquinoline + Ammonia + Hydrogen peroxide + H2O (R04908, EC 1.4.3.4). Catalysed by monoamine oxidase: A6B35_03490, A6B35_01150.
Serotonin => 5-Hydroxyindoleacetaldehyde. Serotonin + H2O + Oxygen <=> 5-Hydroxyindoleacetaldehyde + Ammonia + Hydrogen peroxide (R02908, EC 1.4.3.4). Catalysed by monoamine oxidase: A6B35_03490, A6B35_01150.
5-Hydroxyindoleacetaldehyde => 5-Hydroxyindoleacetate. 5-Hydroxyindoleacetaldehyde + NAD+ + H2O <=> 5-Hydroxyindoleacetate + H+ + NADH (R04903, EC 1.2.1.3). Catalysed by aldehyde dehydrogenase (NAD+): A6B35_06190, A6B35_10605, A6B35_11355, A6B35_16790, A6B35_24905.
Tryptamine => Indole-3-acetaldehyde. Tryptamine + H2O + Oxygen <=> Indole-3-acetaldehyde + Ammonia + Hydrogen peroxide (R02173, EC 1.4.3.4). Catalysed by monoamine oxidase: A6B35_03490, A6B35_01150.

Name of this pathway: Tryptophan metabolism - Mesorhizobium amorphae
KEGG pathway mamo00380
Class: Metabolism > Amino acid metabolism
